# Carbapenem biosynthesis - Kiritimatiella glycovorans
KEGG pathway vbl00332
Organism: Kiritimatiella glycovorans (Prokaryotes > Bacteria > Kiritimatiellota > Kiritimatiella)
Derived from the reference map by orthology, which does not show that the pathway is active here.
Class: Metabolism > Biosynthesis of other secondary metabolites

Carbapenems are broad-spectrum beta-lactam antibiotics, which are often considered as the antibiotics of last resort. A naturally occurring carbapenem, thienamycin, was first discovered in Streptomyces cattleya. This diagram shows how a simple carbapenem, carbapenem-3-carboxylate, is synthesized from malonyl-CoA and pyrroline-5-carboxylate. For structurally complex carbapenems, such as thienamycin, olivanic acid, epi-thienamycin and carbapenems of the OA-6129 group, uncertainty remains about the mechanism and timing for the inversion of the C-5 carbapenam bridgehead, the desaturation of the C-2/C-3 bond and the attachment of the C-2 and C-6 side chains.

## Reactions
  L-Glutamate => L-Glutamyl 5-phosphate. ATP + L-Glutamate <=> ADP + L-Glutamyl 5-phosphate (R00239, EC 2.7.2.11). Catalysed by glutamate 5-kinase: proB (L21SP4_02025).
  L-Glutamyl 5-phosphate => L-Glutamate 5-semialdehyde. L-Glutamate 5-semialdehyde + Orthophosphate + NADP+ <=> L-Glutamyl 5-phosphate + NADPH + H+ (R03313, EC 1.2.1.41). Catalysed by glutamate-5-semialdehyde dehydrogenase: proA_2 (L21SP4_02026).
